A KEGG organism pathway
Organism: Panthera leo (lion) (Eukaryotes > Animals > Mammals > Carnivora)
Genes are placed on KEGG's reference pathway by orthology. The organism may not use every step.

Genes
- DPP4 (122226174): dipeptidyl-peptidase 4 [K01278; EC 3.4.14.5]
- EGFR (122205603): epidermal growth factor receptor [K04361; EC 2.7.10.1]
- CLDN18 (122198382): claudin [K06087]
- CLDN11 (122198514): claudin [K06087]
- CLDN1 (122198624): claudin [K06087]
- CLDN17 (122198771): claudin [K06087]
- CLDN16 (122198823): claudin [K06087]
- CLDN25 (122201445): claudin [K06087]
- CLDN5 (122203453): claudin [K06087]
- CLDN7 (122206496): claudin [K06087]
- CLDN12 (122207353): claudin [K06087]
- CLDN15 (122209646): claudin [K06087]
- CLDN6 (122209667): claudin [K06087]
- CLDN3 (122209700): claudin [K06087]
- CLDN4 (122209793): claudin [K06087]
- CLDN9 (122210144): claudin [K06087]
- CLDN34 (122212638): claudin [K06087]
- 122214295: claudin [K06087]
- 122217357: claudin [K06087]
- CLDN22 (122217358): claudin [K06087]
- CLDN23 (122217447): claudin [K06087]
- CLDN20 (122220519): claudin [K06087]
- CLDN19 (122228227): claudin [K06087]
- CLDN14 (122230057): claudin [K06087]
- CLDN8 (122230064): claudin [K06087]
- OCLN (122221258): occludin [K06088]
- HSPG2 (122226287): basement membrane-specific heparan sulfate proteoglycan core protein [K06255]
- CD9 (122224139): CD9 antigen [K06460]
- CD63 (122224657): CD63 antigen [K06497]
- CD81 (122199897): CD81 antigen [K06508]
- LAMP1 (122215383): lysosomal-associated membrane protein 1/2 [K06528]
- EPCAM (122216029): epithelial cell adhesion molecule [K06737]
- TSG101 (122199173): ESCRT-I complex subunit TSG101 [K12183]
- VPS4B (122203257): vacuolar protein-sorting-associated protein 4 [K12196]
- VPS4A (122208461): vacuolar protein-sorting-associated protein 4 [K12196]
- CHMP1B (122204277): charged multivesicular body protein 1 [K12197]
- CHMP1A (122209121): charged multivesicular body protein 1 [K12197]
- PDCD6IP (122198746): programmed cell death 6-interacting protein [K12200]
- LDLR (122213978): low-density lipoprotein receptor [K12473]
- SCARB1 (122204165): scavenger receptor class B, member 1 [K13885]
- SLC10A1 (122222878): solute carrier family 10 (sodium/bile acid cotransporter), member 1 [K14341]
- CHMP7 (122217521): charged multivesicular body protein 7 [K15053]
- TGOLN2 (122216267): trans-Golgi network integral membrane protein [K27870]

This pathway is Virion - Hepatitis viruses - Panthera leo (lion).
KEGG pathway plez03272
Class: Genetic Information Processing > Information processing in viruses
